Organism: Homo sapiens

Predicted complexes listed under this subunit:
1. [this subunit], PCDHA3 [hu.MAP3]
2. SLC17A2, [this subunit] [hu.MAP3]
3. [this subunit], PCDHA6, PCDHA3 [hu.MAP3]
4. [this subunit], PCDHB6, PCDHB12 [hu.MAP3]
5. DCST1, [this subunit], PCDHB6, PCDHB12 [hu.MAP3]
6. SLC17A2, SLC43A1, [this subunit], ANO10, ATP8A1 [hu.MAP3]
7. SLC17A2, TMEM94, [this subunit], PIGQ, ABCB9, MARCHF4 [hu.MAP3]

Subunit: KCNT2